Lysine degradation - Microbacterium jiangjiandongii
KEGG pathway mji00310
Organism: Microbacterium jiangjiandongii (Prokaryotes > Bacteria > Actinomycetota > Microbacterium)
Genes are placed on KEGG's reference pathway by orthology. The organism may not use every step.
Only part of this genome's gene assignments is listed here.
Class: Metabolism > Amino acid metabolism

## Reactions
- 5-Aminopentanoate <=> 5-Oxopentanoate. 5-Aminopentanoate + 2-Oxoglutarate <=> 5-Oxopentanoate + L-Glutamate (R02274, EC 2.6.1.48). Catalysed by 4-aminobutyrate aminotransferase / (S)-3-amino-2-methylpropionate transaminase / 5-aminovalerate transaminase: gabT (QNO14_11655).
- (S)-2-Hydroxyglutarate => 2-Oxoglutarate. (S)-2-Hydroxyglutarate + Quinone <=> 2-Oxoglutarate + Hydroquinone (R12217, EC 1.1.5.13). Catalysed by (S)-2-hydroxyglutarate dehydrogenase: lhgO (QNO14_00475).
- Crotonoyl-CoA => (S)-3-Hydroxybutanoyl-CoA. (S)-3-Hydroxybutanoyl-CoA <=> Crotonoyl-CoA + H2O (R03026, EC 4.2.1.17). Catalysed by enoyl-CoA hydratase: QNO14_13565.
- Enzyme N6-(dihydrolipoyl)lysine => Enzyme N6-(lipoyl)lysine. Enzyme N6-(dihydrolipoyl)lysine + NAD+ <=> Enzyme N6-(lipoyl)lysine + NADH + H+ (R07618, EC 1.8.1.4). Catalysed by dihydrolipoyl dehydrogenase: lpdA (QNO14_05120), lpdA (QNO14_06600).
